# Valine, leucine and isoleucine degradation - Sulfurospirillum diekertiae SL2-1
KEGG pathway suls00280
Organism: Sulfurospirillum diekertiae SL2-1 (Prokaryotes > Bacteria > Campylobacterota > Sulfurospirillum)
Derived from the reference map by orthology, which does not show that the pathway is active here.
Class: Metabolism > Amino acid metabolism

Reactions:
L-Leucine <=> 4-Methyl-2-oxopentanoate. L-Leucine + 2-Oxoglutarate <=> 4-Methyl-2-oxopentanoate + L-Glutamate (R01090, EC 2.6.1.42). Catalysed by branched-chain amino acid aminotransferase: Sdiek1_0214.
(S)-3-Hydroxyisobutyrate <=> (S)-Methylmalonate semialdehyde. (S)-3-Hydroxyisobutyrate + NAD+ <=> (S)-Methylmalonate semialdehyde + NADH + H+ (R05066, EC 1.1.1.31). Catalysed by 3-hydroxyisobutyrate dehydrogenase: Sdiek1_0910.
(S)-Methylmalonate semialdehyde => Methylmalonate. (S)-Methylmalonate semialdehyde + NAD+ + H2O <=> Methylmalonate + NADH + H+ (R03869, EC 1.2.1.3). Catalysed by aldehyde dehydrogenase (NAD+): Sdiek1_0186.
L-Valine <=> 3-Methyl-2-oxobutanoic acid. L-Valine + 2-Oxoglutarate <=> 3-Methyl-2-oxobutanoic acid + L-Glutamate (R01214, EC 2.6.1.42). Catalysed by branched-chain amino acid aminotransferase: Sdiek1_0214.
L-Isoleucine <=> (S)-3-Methyl-2-oxopentanoic acid. L-Isoleucine + 2-Oxoglutarate <=> (S)-3-Methyl-2-oxopentanoic acid + L-Glutamate (R02199, EC 2.6.1.42). Catalysed by branched-chain amino acid aminotransferase: Sdiek1_0214.
